Quinolate metabolism in Pomatorhinus ruficollis

Class: Secondary metabolite metabolism. Proteins placed by automatic annotation (unreviewed entries).

Member: aminocarboxymuconate-semialdehyde decarboxylase (EC 4.1.1.45). Genes: Acmsd (PORRUF_R11309, A0A7L4IJ68)
  (2Z,4Z)-2-amino-3-carboxymuconate 6-semialdehyde + H(+) = 2-aminomuconate 6-semialdehyde + CO2 [RHEA:16557]
